# Oxidative phosphorylation - Anaerostipes hadrus
KEGG pathway bprl00190
Organism: Anaerostipes hadrus (Prokaryotes > Bacteria > Clostridia > Anaerostipes)
Genes are placed on KEGG's reference pathway by orthology. The organism may not use every step.
Class: Metabolism > Energy metabolism

## Reactions
Succinate + Quinone => Fumarate + Hydroquinone. Quinone + Succinate <=> Hydroquinone + Fumarate (R02164, EC 1.3.5.1). Catalysed by succinate dehydrogenase flavoprotein subunit: CL2_03580.

## Other genes on the map
CL2_04540: Polyphosphate kinase [K00937; EC 2.7.4.1]
CL2_19150: Archaeal/vacuolar-type H+-ATPase subunit I [K02123]
CL2_19160: ATP synthase subunit C. [K02124]
CL2_19170: Archaeal/vacuolar-type H+-ATPase subunit F [K02122]
CL2_19200: Archaeal/vacuolar-type H+-ATPase subunit B [K02118]
CL2_19210: H(+)-transporting ATP synthase, vacuolar type, subunit D [K02120]
CL2_21460: Inorganic pyrophosphatase/exopolyphosphatase [K15986; EC 3.6.1.1]
CL2_22080: ATP synthase F0 subcomplex A subunit [K02108]
CL2_22090: ATP synthase F0 subcomplex C subunit [K02110]
CL2_22100: ATP synthase, F0 subunit b [K02109]
CL2_22110: ATP synthase, F1 delta subunit [K02113]
CL2_22130: ATP synthase, F1 gamma subunit [K02115]
CL2_22140: ATP synthase F1 subcomplex beta subunit [K02112; EC 7.1.2.2, 7.2.2.1]
CL2_22150: ATP synthase F1 subcomplex epsilon subunit [K02114]
CL2_22440: ATP synthase F0 subcomplex A subunit [K02108]
CL2_22450: ATP synthase F0 subcomplex C subunit [K02110]
CL2_22470: ATP synthase, F1 delta subunit [K02113]
CL2_22480: ATP synthase F1 subcomplex alpha subunit [K02111; EC 7.1.2.2, 7.2.2.1]
CL2_22490: ATP synthase F1 subcomplex gamma subunit [K02115]
CL2_22500: ATP synthase F1 subcomplex beta subunit [K02112; EC 7.1.2.2, 7.2.2.1]
CL2_22510: ATP synthase F1 subcomplex epsilon subunit [K02114]
CL2_28120: Polyphosphate kinase [K00937; EC 2.7.4.1]

## Compounds on the reference map, across all species
H2O; ATP; NAD+; NADH; Oxygen; ADP; Orthophosphate; Diphosphate; Succinate; H+; Fumarate; Triphosphate

## Modules complete in this genome
F-type ATPase, prokaryotes and chloroplasts (M00157)
